OMERI02G02950 targets
Oryza meridionalis, PlantRegMap

Method: promoter scan with the factor's binding motif, no further support

Genes with the motif in their promoter (360):
NCRNA_1056 OMERI07G20740 OMERI10G12450 OMERI06G06400 OMERI10G05290 OMERI04G13280 OMERI04G01220 OMERI03G31930 OMERI06G00270 OMERI04G08860 OMERI10G07190 OMERI09G03430 OMERI04G18580 OMERI07G17170 OMERI03G37820 OMERI06G24020 OMERI08G16470 OMERI06G14730 OMERI03G14610 OMERI10G11600 OMERI03G28750 OMERI01G21590 OMERI01G22490 OMERI05G03550 OMERI12G10030
OMERI02G14160 OMERI06G04220 OMERI02G11310 OMERI04G17840 OMERI01G14920 OMERI03G04770 OMERI07G02190 OMERI04G14070 OMERI03G00830 OMERI11G05380 OMERI05G01600 OMERI06G14120 OMERI11G17580 OMERI03G37800 OMERI03G14230 OMERI07G18940 OMERI11G15260 OMERI01G38940 OMERI06G22800 OMERI04G04610 OMERI01G24700 OMERI01G32180 OMERI04G12850 OMERI01G23930 OMERI05G19940
OMERI01G23280 OMERI12G13130 OMERI03G24960 OMERI08G02300 OMERI09G13090 OMERI07G01490 OMERI11G16820 OMERI11G14680 OMERI10G05560 OMERI02G04590 OMERI03G11920 OMERI02G03750 OMERI03G23810 OMERI01G31890 OMERI09G04780 OMERI03G02390 OMERI02G13900 OMERI02G15890 OMERI01G20040 OMERI07G03660 OMERI01G04950 OMERI05G00600 OMERI06G06390 OMERI10G10740 OMERI01G22150
OMERI11G02690 OMERI04G21000 OMERI12G13380 OMERI12G03600 OMERI11G00510 OMERI08G02600 OMERI01G26310 OMERI02G00930 OMERI06G08790 OMERI03G32720 OMERI01G24730 OMERI03G00480 OMERI07G03860 OMERI01G35380 NCRNA_324 OMERI10G03920 OMERI12G14370 OMERI06G13540 OMERI01G36280 OMERI01G26950 OMERI01G08080 OMERI06G21650 OMERI01G31870 OMERI03G28500 OMERI11G02910
OMERI12G02810 OMERI01G29720 OMERI02G14950 OMERI01G23050 OMERI06G14210 OMERI04G16750 OMERI07G15000 OMERI12G04240 OMERI11G14050 OMERI07G08870 OMERI12G00060 OMERI06G23540 OMERI04G11050 OMERI05G09720 OMERI01G35390 OMERI02G16060 OMERI01G07420 NCRNA_6781 OMERI10G06070 OMERI11G05800 OMERI08G12090 OMERI11G15760 OMERI02G16720 OMERI02G19010 OMERI01G02120
OMERI06G06170 OMERI07G23060 OMERI08G04280 OMERI08G04290 TRNA_117 OMERI11G08530 OMERI04G08570 NCRNA_429 OMERI02G31540 OMERI09G09870 NCRNA_1155 OMERI07G23930 OMERI01G16160 OMERI11G04890 OMERI09G09860 OMERI02G21140 OMERI07G19870 OMERI01G32350 OMERI06G18730 OMERI09G08960 OMERI12G10040 OMERI01G05530 OMERI12G13120 OMERI11G05860 OMERI02G31370
OMERI12G13490 OMERI02G16510 OMERI04G25300 OMERI12G11330 OMERI03G14590 OMERI03G34480 OMERI05G22450 OMERI10G04510 OMERI06G23220 OMERI05G09120 OMERI09G12360 OMERI03G22710 OMERI01G25470 OMERI06G19130 OMERI04G26230 OMERI05G23370 OMERI02G17210 OMERI05G01580 NCRNA_1380 OMERI10G06060 OMERI04G16050 OMERI07G06050 EIF6 OMERI03G14440 OMERI01G40790
OMERI06G26610 OMERI03G11430 OMERI06G14230 OMERI06G10020 OMERI03G07670 OMERI05G01840 NCRNA_1401 OMERI07G06700 OMERI06G18580 OMERI05G12430 OMERI12G06230 OMERI03G17920 OMERI03G09940 OMERI03G13780 OMERI03G23640 OMERI05G07340 OMERI12G02890 OMERI11G16850 OMERI04G24770 OMERI04G15580 OMERI10G12190 OMERI12G14700 OMERI02G04350 OMERI07G06630 OMERI04G24670
OMERI06G08920 OMERI05G01590 OMERI08G03760 OMERI12G03590 OMERI12G10810 OMERI09G03270 OMERI02G03510 OMERI01G29010 OMERI01G17290 OMERI11G16920 OMERI05G06240 OMERI09G03200 OMERI02G20570 OMERI02G11700 OMERI09G07030 OMERI04G22270 OMERI03G15270 OMERI02G03500 OMERI07G14620 OMERI04G10330 OMERI11G16530 OMERI04G21740 OMERI05G16120 OMERI07G21900 OMERI04G09450
OMERI06G11220 OMERI04G01590 OMERI04G02150 OMERI07G05390 OMERI02G25360 OMERI03G02330 OMERI10G04130 NCRNA_7100 OMERI04G17910 OMERI06G09890 OMERI01G38380 OMERI08G02370 OMERI07G20700 OMERI05G22080 OMERI04G00270 OMERI11G05990 OMERI09G04060 OMERI01G34320 OMERI04G16890 OMERI01G27920 OMERI01G39120 OMERI03G06700 OMERI02G16520 OMERI12G03190 OMERI01G30650
OMERI01G34300 OMERI01G08960 OMERI07G23730 OMERI03G18360 OMERI06G02940 OMERI03G03070 OMERI02G01770 OMERI02G22120 OMERI01G29280 OMERI01G28650 OMERI06G08590 OMERI06G24920 OMERI05G13000 OMERI02G25280 OMERI03G17460 OMERI06G10870 OMERI07G06830 OMERI01G31660 OMERI03G04060 OMERI10G12620 OMERI03G22830 OMERI03G35830 OMERI03G05030 OMERI10G07790 OMERI01G12830
OMERI01G10300 OMERI04G15910 OMERI04G19450 OMERI04G09130 OMERI07G06070 OMERI06G12030 OMERI07G12520 OMERI02G11690 OMERI02G30890 OMERI08G03530 OMERI03G00070 OMERI10G08290 OMERI04G22600 OMERI10G09500 OMERI11G11220 OMERI06G07530 OMERI01G39960 OMERI06G09840 OMERI01G17420 OMERI10G13910 OMERI04G11830 OMERI03G23650 OMERI05G01900 OMERI04G08000 OMERI05G11450
OMERI01G31440 OMERI05G05430 OMERI04G05390 OMERI11G11550 OMERI07G18240 OMERI03G12760 OMERI10G00490 OMERI03G19410 OMERI09G15000 OMERI06G24870 OMERI11G17370 OMERI01G17270 OMERI03G01280 OMERI03G22720 OMERI01G31640 OMERI01G42170 OMERI06G07030 OMERI06G11530 OMERI03G15000 TRNA_156 OMERI10G03710 OMERI06G13990 OMERI06G09900 OMERI12G15090 OMERI07G15540
OMERI08G09610 OMERI02G12640 OMERI05G20320 OMERI03G35600 OMERI06G27970 OMERI04G02620 OMERI07G19120 NCRNA_739 OMERI07G08950 OMERI06G06300 OMERI01G23710 OMERI08G17740 OMERI01G36460 OMERI11G02070 OMERI08G12480 OMERI04G09990 OMERI08G08590 OMERI02G36200 OMERI01G04320 OMERI10G07170 NCRNA_1363 OMERI01G25860 OMERI04G25310 OMERI02G00870 OMERI06G12810
OMERI04G09820 OMERI11G19010 OMERI01G26300 OMERI11G10590 OMERI01G17430 OMERI03G34580 OMERI08G11360 OMERI05G05680 OMERI02G23480 OMERI03G13390
